Organism: Komagataella pastoris. Proteins placed by automatic annotation (unreviewed entries).

Other members. Genes: ATY40_BA7501490 (A0A1B2J6R9)

Pathway: 7,8-dihydroneopterin triphosphate biosynthesis (cofactor biosynthesis) in Komagataella pastoris.
